Organism: Piliocolobus tephrosceles. Proteins placed by automatic annotation (unreviewed entries).

Sub-pathway: D-glyceraldehyde 3-phosphate and beta-D-fructose 6-phosphate from D-ribose 5-phosphate and D-xylulose 5-phosphate (non-oxidative stage)
Step 2 of 3: transaldolase (EC 2.2.1.2). Genes: ENSPTEG00000019003.1 (A0A8C9HDS5)
  D-sedoheptulose 7-phosphate + D-glyceraldehyde 3-phosphate = D-erythrose 4-phosphate + beta-D-fructose 6-phosphate [RHEA:17053]

Sub-pathway: D-ribulose 5-phosphate from D-glucose 6-phosphate (oxidative stage)
Step 1 of 3: glucose-6-phosphate dehydrogenase (NADP(+)) (EC 1.1.1.49); glucose-6-phosphate dehydrogenase [NAD(P)(+)] (EC 1.1.1.363). Genes: ENSPTEG00000002621.1 (A0A8C9LHD3)
  D-glucose 6-phosphate + NADP(+) = 6-phospho-D-glucono-1,5-lactone + NADPH + H(+) [RHEA:15841]
Step 2 of 3: 6-phosphogluconolactonase (EC 3.1.1.31). Genes: PGLS (A0A8C9IDJ4)
  6-phospho-D-glucono-1,5-lactone + H2O = 6-phospho-D-gluconate + H(+) [RHEA:12556]
Step 2 of 3: 6-phosphogluconolactonase (EC 3.1.1.31); glucose-6-phosphate dehydrogenase (NADP(+)) (EC 1.1.1.49); glucose-6-phosphate dehydrogenase [NAD(P)(+)] (EC 1.1.1.363); glucose 1-dehydrogenase [NAD(P)(+)] (EC 1.1.1.47). Genes: ENSPTEG00000001646.1 (A0A8C9LH17)
  6-phospho-D-glucono-1,5-lactone + H2O = 6-phospho-D-gluconate + H(+) [RHEA:12556]
  D-glucose 6-phosphate + NADP(+) = 6-phospho-D-glucono-1,5-lactone + NADPH + H(+) [RHEA:15841]
  D-glucose 6-phosphate + NAD(+) = 6-phospho-D-glucono-1,5-lactone + NADH + H(+) [RHEA:38215]
  D-glucose 6-sulfate + NADP(+) = 6-sulfo-D-glucono-1,5-lactone + NADPH + H(+) [RHEA:62080]
  D-glucose + NAD(+) = D-glucono-1,5-lactone + NADH + H(+) [RHEA:14293]
  2-deoxy-D-glucose 6-phosphate + NADP(+) = 2-deoxy-6-phospho-D-glucono-1,5-lactone + NADPH + H(+) [RHEA:62068]
  D-galactose 6-phosphate + NADP(+) = 6-phospho-D-galactono-1,5-lactone + NADPH + H(+) [RHEA:62072]
  D-glucose + NADP(+) = D-glucono-1,5-lactone + NADPH + H(+) [RHEA:14405]
  D-glucosamine 6-phosphate + NADP(+) = 2-amino-2-deoxy-6-phospho-D-glucono-1,5-lactone + NADPH + 2 H(+) [RHEA:62088]
  D-galactose 6-phosphate + NAD(+) = 6-phospho-D-galactono-1,5-lactone + NADH + H(+) [RHEA:62076]
  2-deoxy-D-glucose 6-phosphate + NAD(+) = 2-deoxy-6-phospho-D-glucono-1,5-lactone + NADH + H(+) [RHEA:62064]
Step 3 of 3: phosphogluconate dehydrogenase (NADP(+)-dependent, decarboxylating) (EC 1.1.1.44). Genes: ENSPTEG00000007840.1 (A0A8C9GQ61), ENSPTEG00000016456.1 (A0A8C9H2H4), PGD (A0A8C9HWZ3)
  6-phospho-D-gluconate + NADP(+) = D-ribulose 5-phosphate + CO2 + NADPH [RHEA:10116]

Not placed at a step:
Other members. Genes: ENSPTEG00000008188.1 (A0A8C9GQW3), ENSPTEG00000013363.1 (A0A8C9GWP3), ENSPTEG00000019003.1 (A0A8C9HBC6), ENSPTEG00000027083.1 (A0A8C9LTZ3)

Pathway: pentose phosphate pathway (carbohydrate degradation) in Piliocolobus tephrosceles.
